L-leucine biosynthesis in Trichophyton violaceum

Class: Amino-acid biosynthesis. Proteins placed by automatic annotation (unreviewed entries).

Sub-pathway: L-leucine from 3-methyl-2-oxobutanoate
Step 2 of 4: 3-isopropylmalate dehydratase (EC 4.2.1.33). Genes: A7D00_6912 (A0A178FC53)
  (2R,3S)-3-isopropylmalate = (2S)-2-isopropylmalate [RHEA:32287]
Step 3 of 4: 3-isopropylmalate dehydrogenase (EC 1.1.1.85). Genes: A7D00_3867 (A0A178FIU8)
  (2R,3S)-3-isopropylmalate + NAD(+) = 4-methyl-2-oxopentanoate + CO2 + NADH [RHEA:32271]
